# Polyketide sugar unit biosynthesis - Hymenobacter monticola
KEGG pathway hmt00523
Organism: Hymenobacter monticola (Prokaryotes > Bacteria > Bacteroidota > Hymenobacter)
Genes are placed on KEGG's reference pathway by orthology. The organism may not use every step.
Class: Metabolism > Metabolism of terpenoids and polyketides

dTDP-L-Rha biosynthesis, Glc-1P => dTDP-L-Rha (module M00793, complete in this genome):
1) D-Glucose 1-phosphate => dTDP-glucose. dTTP + D-Glucose 1-phosphate <=> Diphosphate + dTDP-glucose (R02328, EC 2.7.7.24). Catalysed by glucose-1-phosphate thymidylyltransferase: MTP16_04520, MTP16_05315, rfbA (MTP16_05630).
2) dTDP-glucose => dTDP-4-oxo-6-deoxy-D-glucose. dTDP-glucose <=> dTDP-4-oxo-6-deoxy-D-glucose + H2O (R06513, EC 4.2.1.46). Catalysed by dTDP-glucose 4,6-dehydratase: rfbB (MTP16_05640), MTP16_11895.
3) dTDP-4-oxo-6-deoxy-D-glucose <=> dTDP-4-dehydro-beta-L-rhamnose (R06514, EC 5.1.3.13). Catalysed by dTDP-4-dehydrorhamnose 3,5-epimerase: rfbC (MTP16_08500).
4) dTDP-4-dehydro-beta-L-rhamnose => dTDP-L-rhamnose. dTDP-L-rhamnose + NADP+ <=> dTDP-4-dehydro-beta-L-rhamnose + NADPH + H+ (R02777, EC 1.1.1.133). Catalysed by dTDP-4-dehydrorhamnose reductase: MTP16_03720, rfbD (MTP16_11020).

Modules complete in this genome:
  dTDP-L-Rha biosynthesis, Glc-1P => dTDP-L-Rha (M00793)
